RNA biosynthesis > RNA polymerase II-dependent transcription > transcription co-activation > TFIId complex > component TAF11
Eucalyptus grandis, MapMan bin assignment (PLAZA 5.0)

Identifier: 15.3.4.2.7
Parent bin: RNA biosynthesis > RNA polymerase II-dependent transcription > transcription co-activation > TFIId complex

Genes assigned to this bin (1):
- LOC104455414 (transcription initiation factor TFIID subunit 11)
